Heme synthesis in Klebsiella pneumoniae CHS153
Subsystem of AGORA2 Klebsiella pneumoniae CHS153, a genome-scale metabolic model of Klebsiella pneumoniae CHS153, version 2.01. It holds 9 reactions and 9 genes.
Reactions are grouped by the subsystem they have in other AGORA2 strains.

- Fe2+ + Protoporphyrin => 2 H+ + Protoheme in the cytoplasm. Ferrochelatase, Cytosol, encoded by Klebsiella_pneumoniae_CHS153__.RAST.CDS.1560.
- Farnesyl diphosphate + H2O + Protoheme => Heme O + Diphosphate in the cytoplasm. Heme O synthase (EC 2.5.1.-), encoded by Klebsiella_pneumoniae_CHS153__.RAST.CDS.1630.
- L-Glutamate 1-semialdehyde <=> 5-Amino-4-oxopentanoate in the cytoplasm. glutamate-1-semialdehyde aminotransferase (EC 5.4.3.8), encoded by Klebsiella_pneumoniae_CHS153__.RAST.CDS.2100.
- 2 5-Amino-4-oxopentanoate => 2 H2O + H+ + Porphobilinogen in the cytoplasm. Porphobilinogen Synthase (EC 4.2.1.24), encoded by Klebsiella_pneumoniae_CHS153__.RAST.CDS.1709 or Klebsiella_pneumoniae_CHS153__.RAST.CDS.3411.
- H2O + 4 Porphobilinogen => Hydroxymethylbilane + 4 Ammonium in the cytoplasm. Hydroxymethylbilane Synthase (EC 2.5.1.61, 4.3.1.8), encoded by Klebsiella_pneumoniae_CHS153__.RAST.CDS.2280.
- Hydroxymethylbilane => H2O + Uroporphyrinogen III in the cytoplasm. Uroporphyrinogen-Iii Synthase (EC 4.2.1.75), encoded by Klebsiella_pneumoniae_CHS153__.RAST.CDS.2279.
- 4 H+ + Uroporphyrinogen III => 4 CO2 + Coproporphyrinogen III in the cytoplasm. Uroporphyrinogen Decarboxylase (Uroporphyrinogen Iii) (EC 4.1.1.37), encoded by Klebsiella_pneumoniae_CHS153__.RAST.CDS.2346.
- Coproporphyrinogen III + 2 H+ + O2 => 2 CO2 + 2 H2O + Protoporphyrinogen IX in the cytoplasm. Coproporphyrinogen Oxidase (O2 Required) (EC 1.3.3.3), encoded by Klebsiella_pneumoniae_CHS153__.RAST.CDS.3881.
- UroporphyrinogenI + 4 H+ => 4 CO2 + Coproporphyrinogen I in the cytoplasm. uroporphyrinogen decarboxylase (uroporphyrinogen I) (EC 4.1.1.37), encoded by Klebsiella_pneumoniae_CHS153__.RAST.CDS.2346.